# Alanine, aspartate and glutamate metabolism - Gimibacter soli
KEGG pathway gso00250
Organism: Gimibacter soli (Prokaryotes > Bacteria > Alphaproteobacteria > Gimibacter)
Derived from the reference map by orthology, which does not show that the pathway is active here.
Class: Metabolism > Amino acid metabolism

GABA (gamma-Aminobutyrate) shunt (module M00027, partly present)
1) L-Glutamate => 4-Aminobutanoate. Reaction R00261. No gene is listed for this step.
2) 4-Aminobutanoate <=> Succinate semialdehyde. 4-Aminobutanoate + 2-Oxoglutarate <=> Succinate semialdehyde + L-Glutamate (R01648, EC 2.6.1.19). Catalysed by 4-aminobutyrate aminotransferase: PH603_02750, gabT (PH603_16330).
3) Succinate semialdehyde => Succinate. Succinate semialdehyde + NAD+ + H2O <=> Succinate + NADH + H+ (R00713, EC 1.2.1.16). Catalysed by succinate-semialdehyde dehydrogenase / glutarate-semialdehyde dehydrogenase: PH603_12700, PH603_16260. Alternatively: Succinate semialdehyde + NADP+ + H2O <=> Succinate + NADPH + H+ (R00714, EC 1.2.1.16, 1.2.1.79). Catalysed by succinate-semialdehyde dehydrogenase / glutarate-semialdehyde dehydrogenase: PH603_12700, PH603_16260.

Further reactions
- L-Glutamate <=> Ammonia + 2-Oxoglutarate. L-Glutamate + NAD+ + H2O <=> 2-Oxoglutarate + Ammonia + NADH + H+ (R00243, EC 1.4.1.2). Catalysed by glutamate dehydrogenase: PH603_02710.
- L-Glutamate <=> Ammonia + 2-Oxoglutarate. L-Glutamate + NADP+ + H2O <=> 2-Oxoglutarate + Ammonia + NADPH + H+ (R00248, EC 1.4.1.13). Catalysed by glutamate synthase (NADPH) large chain: gltB (PH603_01795); glutamate synthase (NADPH) small chain: PH603_01800.
- L-Glutamine + 2-Oxoglutarate => L-Glutamate. 2 L-Glutamate + NADP+ <=> L-Glutamine + 2-Oxoglutarate + NADPH + H+ (R00114, EC 1.4.1.13). Catalysed by glutamate synthase (NADPH) large chain: gltB; glutamate synthase (NADPH) small chain: PH603_01800.
- L-Glutamate => L-Glutamine. ATP + L-Glutamate + Ammonia <=> ADP + Orthophosphate + L-Glutamine (R00253, EC 6.3.1.2). Catalysed by glutamine synthetase: PH603_02965, glnA (PH603_08440), PH603_11175, PH603_11195, PH603_14910.
- L-Glutamine => Ammonia + L-Glutamate. L-Glutamine + H2O <=> L-Glutamate + Ammonia (R00256, EC 3.5.1.2, 6.3.5.5). Catalysed by carbamoyl-phosphate synthase large subunit: carB (PH603_05440), PH603_10980; carbamoyl-phosphate synthase small subunit: carA (PH603_05445); phosphoribosylformylglycinamidine synthase subunit PurQ / glutaminase: purQ (PH603_08380).
- L-Glutamine => Carbamoyl phosphate. 2 ATP + L-Glutamine + HCO3- + H2O <=> 2 ADP + Orthophosphate + L-Glutamate + Carbamoyl phosphate (R00575, EC 6.3.5.5). Catalysed by carbamoyl-phosphate synthase large subunit: carB, PH603_10980; carbamoyl-phosphate synthase small subunit: carA.
- L-Glutamine => D-Glucosamine 6-phosphate. L-Glutamine + D-Fructose 6-phosphate <=> L-Glutamate + D-Glucosamine 6-phosphate (R00768, EC 2.6.1.16). Catalysed by glutamine---fructose-6-phosphate transaminase (isomerizing): glmS (PH603_05130), PH603_16165.
- L-Glutamine => 5-Phosphoribosylamine. 5-Phosphoribosylamine + Diphosphate + L-Glutamate <=> L-Glutamine + 5-Phospho-alpha-D-ribose 1-diphosphate + H2O (R01072, EC 2.4.2.14). Catalysed by amidophosphoribosyltransferase: purF (PH603_10535).
- (S)-1-Pyrroline-5-carboxylate <=> L-Glutamate. (S)-1-Pyrroline-5-carboxylate + NAD+ + 2 H2O <=> L-Glutamate + NADH + H+ (R00707, EC 1.2.1.88). Catalysed by 1-pyrroline-5-carboxylate dehydrogenase: PH603_02735; RHH-type transcriptional regulator, proline utilization regulon repressor / proline dehydrogenase / delta 1-pyrroline-5-carboxylate dehydrogenase: putA (PH603_14785).
- (S)-1-Pyrroline-5-carboxylate <=> L-Glutamate. (S)-1-Pyrroline-5-carboxylate + NADP+ + 2 H2O <=> L-Glutamate + NADPH + H+ (R00708, EC 1.2.1.88). Catalysed by 1-pyrroline-5-carboxylate dehydrogenase: PH603_02735; RHH-type transcriptional regulator, proline utilization regulon repressor / proline dehydrogenase / delta 1-pyrroline-5-carboxylate dehydrogenase: putA.
- Pyruvate => L-Alanine. L-Alanine + NAD+ + H2O <=> Pyruvate + Ammonia + NADH + H+ (R00396, EC 1.4.1.1). Catalysed by alanine dehydrogenase: ald (PH603_08975).
- L-Aspartate <=> Oxaloacetate. L-Aspartate + 2-Oxoglutarate <=> Oxaloacetate + L-Glutamate (R00355, EC 2.6.1.1). Catalysed by aspartate aminotransferase: PH603_11705.
- L-Aspartate => Oxaloacetate. L-Aspartate + H2O + Oxygen <=> Oxaloacetate + Ammonia + Hydrogen peroxide (R00357, EC 1.4.3.16). Catalysed by L-aspartate oxidase: nadB (PH603_01485).
- L-Asparagine => L-Aspartate. L-Asparagine + H2O <=> L-Aspartate + Ammonia (R00485, EC 3.5.1.1). Catalysed by L-asparaginase: PH603_08980; L-asparaginase / beta-aspartyl-peptidase: PH603_08955.
- L-Aspartate <=> L-Asparagine. ATP + L-Aspartate + L-Glutamine + H2O <=> AMP + Diphosphate + L-Asparagine + L-Glutamate (R00578, EC 6.3.5.4). Catalysed by asparagine synthase (glutamine-hydrolysing): asnB (PH603_15065).
- L-Aspartate => N6-(1,2-Dicarboxyethyl)-AMP. GTP + IMP + L-Aspartate <=> GDP + Orthophosphate + N6-(1,2-Dicarboxyethyl)-AMP (R01135, EC 6.3.4.4). Catalysed by adenylosuccinate synthase: PH603_14620.
- N6-(1,2-Dicarboxyethyl)-AMP => Fumarate. N6-(1,2-Dicarboxyethyl)-AMP <=> Fumarate + AMP (R01083, EC 4.3.2.2). Catalysed by adenylosuccinate lyase: purB (PH603_13250).
- L-Aspartate => N-Carbamoyl-L-aspartate. Carbamoyl phosphate + L-Aspartate <=> Orthophosphate + N-Carbamoyl-L-aspartate (R01397, EC 2.1.3.2). Catalysed by aspartate carbamoyltransferase catalytic subunit: PH603_08060, PH603_15070.
- L-Aspartate => N-(L-Arginino)succinate. ATP + L-Citrulline + L-Aspartate <=> AMP + Diphosphate + N-(L-Arginino)succinate (R01954, EC 6.3.4.5). Catalysed by argininosuccinate synthase: PH603_01555.
- N-(L-Arginino)succinate => Fumarate. N-(L-Arginino)succinate <=> Fumarate + L-Arginine (R01086, EC 4.3.2.1). Catalysed by argininosuccinate lyase: argH (PH603_04225).
